MapMan bin: Polyamine metabolism > spermidine biosynthesis > spermine synthase
Species: Glycine max
Database: MapMan bin assignment (PLAZA 5.0)
Identifier: 8.2.3
Parent bin: Polyamine metabolism > spermidine biosynthesis

Genes assigned to this bin (2):
- LOC100815244 (spermine synthase)
- LOC100816988 (spermine synthase)
